Porphyrin metabolism - Trichophyton verrucosum
KEGG pathway tve00860
Organism: Trichophyton verrucosum (Eukaryotes > Fungi > Ascomycetes > Eurotiomycetes)
Derived from the reference map by orthology, which does not show that the pathway is active here.
Class: Metabolism > Metabolism of cofactors and vitamins

Heme biosynthesis, animals and fungi, glycine => heme (module M00868, complete in this genome):
(1) Glycine => 5-Aminolevulinate. Succinyl-CoA + Glycine <=> 5-Aminolevulinate + CoA + CO2 (R00830, EC 2.3.1.37). Catalysed by 5-aminolevulinate synthase: TRV_04844.
(2) 5-Aminolevulinate => Porphobilinogen. 2 5-Aminolevulinate <=> Porphobilinogen + 2 H2O (R00036, EC 4.2.1.24). Catalysed by porphobilinogen synthase: TRV_05769.
(3) Porphobilinogen => Hydroxymethylbilane. 4 Porphobilinogen + H2O <=> Hydroxymethylbilane + 4 Ammonia (R00084, EC 2.5.1.61). Catalysed by hydroxymethylbilane synthase: TRV_03188.
(4) Hydroxymethylbilane => Uroporphyrinogen III. Hydroxymethylbilane <=> Uroporphyrinogen III + H2O (R03165, EC 4.2.1.75). Catalysed by uroporphyrinogen-III synthase: TRV_07104.
(5) Uroporphyrinogen III => Coproporphyrinogen III. Uroporphyrinogen III <=> Coproporphyrinogen III + 4 CO2 (R03197, EC 4.1.1.37). Catalysed by uroporphyrinogen decarboxylase: TRV_00879.
(6) Coproporphyrinogen III => Protoporphyrinogen IX. Coproporphyrinogen III + Oxygen <=> Protoporphyrinogen IX + 2 CO2 + 2 H2O (R03220, EC 1.3.3.3). Catalysed by coproporphyrinogen III oxidase: TRV_01084.
(7) Protoporphyrinogen IX => Protoporphyrin. Protoporphyrinogen IX + 3 Oxygen <=> Protoporphyrin + 3 Hydrogen peroxide (R03222, EC 1.3.3.4). Catalysed by protoporphyrinogen/coproporphyrinogen III oxidase: TRV_00958.
(8) Protoporphyrin => Heme. Protoporphyrin + Fe2+ <=> Heme + 2 H+ (R00310, EC 4.98.1.1). Catalysed by protoporphyrin/coproporphyrin ferrochelatase: TRV_00317.

Siroheme biosynthesis, glutamyl-tRNA => siroheme (module M00846, partly present):
(1) L-Glutamyl-tRNA(Glu) => (S)-4-Amino-5-oxopentanoate. Reaction R04109. No gene is listed for this step.
(2) (S)-4-Amino-5-oxopentanoate => 5-Aminolevulinate. Reaction R02272. No gene is listed for this step.
(3) 5-Aminolevulinate => Porphobilinogen. Reaction R00036 (TRV_05769), as in step 2 of module M00868.
(4) Porphobilinogen => Hydroxymethylbilane. Reaction R00084 (TRV_03188), as in step 3 of module M00868.
(5) Hydroxymethylbilane => Uroporphyrinogen III. Reaction R03165 (TRV_07104), as in step 4 of module M00868.
(6) Uroporphyrinogen III => Precorrin 2. 2 S-Adenosyl-L-methionine + Uroporphyrinogen III <=> 2 S-Adenosyl-L-homocysteine + Precorrin 2 (R03194, EC 2.1.1.107). Catalysed by uroporphyrin-III C-methyltransferase: TRV_02001.
(7) Precorrin 2 => Sirohydrochlorin. Precorrin 2 + NAD+ <=> Sirohydrochlorin + NADH + H+ (R03947, EC 1.3.1.76). Catalysed by precorrin-2 dehydrogenase / sirohydrochlorin ferrochelatase: TRV_05014.
(8) Sirohydrochlorin => Siroheme. Siroheme + 2 H+ <=> Fe2+ + Sirohydrochlorin (R02864, EC 4.99.1.4). Catalysed by precorrin-2 dehydrogenase / sirohydrochlorin ferrochelatase: TRV_05014.

Heme biosynthesis, bacteria, glutamyl-tRNA => coproporphyrin III => heme (module M00926, partly present):
(1) L-Glutamyl-tRNA(Glu) => (S)-4-Amino-5-oxopentanoate. Reaction R04109. No gene is listed for this step.
(2) (S)-4-Amino-5-oxopentanoate => 5-Aminolevulinate. Reaction R02272. No gene is listed for this step.
(3) 5-Aminolevulinate => Porphobilinogen. Reaction R00036 (TRV_05769), as in step 2 of module M00868.
(4) Porphobilinogen => Hydroxymethylbilane. Reaction R00084 (TRV_03188), as in step 3 of module M00868.
(5) Hydroxymethylbilane => Uroporphyrinogen III. Reaction R03165 (TRV_07104), as in step 4 of module M00868.
(6) Uroporphyrinogen III => Coproporphyrinogen III. Reaction R03197 (TRV_00879), as in step 5 of module M00868.
(7) Coproporphyrinogen III => Coproporphyrin III. Coproporphyrinogen III + 3 Oxygen <=> Coproporphyrin III + 3 Hydrogen peroxide (R04178, EC 1.3.3.15). Catalysed by protoporphyrinogen/coproporphyrinogen III oxidase: TRV_00958.
(8) Coproporphyrin III => Fe-coproporphyrin III. Fe-coproporphyrin III + 2 H+ <=> Coproporphyrin III + Fe2+ (R11329, EC 4.99.1.9). Catalysed by protoporphyrin/coproporphyrin ferrochelatase: TRV_00317.
(9) Fe-coproporphyrin III => Heme. Reaction R11522. No gene is listed for this step.

Further reactions:
  L-Glutamate => L-Glutamyl-tRNA(Glu). tRNA(Glu) + L-Glutamate + ATP <=> L-Glutamyl-tRNA(Glu) + Diphosphate + AMP (R05578, EC 6.1.1.17). Catalysed by glutamyl-tRNA synthetase: TRV_02448, TRV_05707, TRV_05723.
  Uroporphyrinogen I => Coproporphyrinogen I. Uroporphyrinogen I <=> Coproporphyrinogen I + 4 CO2 (R04972, EC 4.1.1.37). Catalysed by uroporphyrinogen decarboxylase: TRV_00879.
  Fe2+ => Fe3+. Oxygen + 4 Fe2+ + 4 H+ <=> 4 Fe3+ + 2 H2O (R00078, EC 1.16.3.1). Catalysed by frataxin: TRV_05003.
  Heme => Cytochrome c. Cytochrome c <=> Apocytochrome c + Heme (R02480, EC 4.4.1.17). Catalysed by cytochrome c heme-lyase: TRV_00324.
  Heme => Heme O. Heme + H2O + trans,trans-Farnesyl diphosphate <=> Heme O + Diphosphate (R07411, EC 2.5.1.141). Catalysed by heme o synthase: TRV_04257.
  Heme O => Heme A. Heme O + H2O + 2 Acceptor <=> Heme A + 2 Reduced acceptor (R07412, EC 1.17.99.9). Catalysed by heme a synthase: TRV_04755.

Modules complete in this genome:
  Heme biosynthesis, animals and fungi, glycine => heme (M00868)
